A KEGG organism pathway
Organism: Fimbriimonas sp. LA-C6 (Prokaryotes > Bacteria > Armatimonadota > Fimbriimonadales)
Projected from a reference pathway through KEGG orthologs, so not all of it need apply to this organism.
Only part of this genome's gene assignments is listed here.

[Reactions]
7-Carboxy-7-carbaguanine => 7-Cyano-7-carbaguanine. 2 ATP + Ammonia + 7-Carboxy-7-carbaguanine <=> 2 AMP + 2 Diphosphate + 7-Cyano-7-carbaguanine (R09978, EC 6.3.4.20). Catalysed by 7-cyano-7-deazaguanine synthase: queC (DWLAC6_23600).

Name of this pathway: Folate biosynthesis - Fimbriimonas sp. LA-C6
KEGG pathway fim00790
Class: Metabolism > Metabolism of cofactors and vitamins

[Modules complete in this genome]
PreQ1 biosynthesis, GTP => 7-Aminomethyl-7-deazaguanine (M00988)
